Thiamine diphosphate biosynthesis in Hydrogenibacillus schlegelii

Class: Cofactor biosynthesis. Proteins placed by automatic annotation (unreviewed entries).

Sub-pathway: 4-methyl-5-(2-phosphoethyl)-thiazole from 5-(2-hydroxyethyl)-4-methylthiazole
Step 1 of 1: hydroxyethylthiazole kinase (EC 2.7.1.50). Genes: thiM (SA87_03850, A0A132NAG0)
  5-(2-hydroxyethyl)-4-methylthiazole + ATP = 4-methyl-5-(2-phosphooxyethyl)-thiazole + ADP + H(+) [RHEA:24212]

Sub-pathway: thiamine phosphate from 4-amino-2-methyl-5-diphosphomethylpyrimidine and 4-methyl-5-(2-phosphoethyl)-thiazole
Step 1 of 1: thiamine phosphate synthase (EC 2.5.1.3). Genes: thiE (SA87_03870, A0A179IL20)
  4-methyl-5-(2-phosphooxyethyl)-thiazole + 4-amino-2-methyl-5-(diphosphooxymethyl)pyrimidine + H(+) = thiamine phosphate + diphosphate [RHEA:22328]
  2-(2-carboxy-4-methylthiazol-5-yl)ethyl phosphate + 4-amino-2-methyl-5-(diphosphooxymethyl)pyrimidine + 2 H(+) = thiamine phosphate + CO2 + diphosphate [RHEA:47848]
  2-[(2R,5Z)-2-carboxy-4-methylthiazol-5(2H)-ylidene]ethyl phosphate + 4-amino-2-methyl-5-(diphosphooxymethyl)pyrimidine + 2 H(+) = thiamine phosphate + CO2 + diphosphate [RHEA:47844]

Not placed at a step:
Member: glycine oxidase (EC 1.4.3.19). Genes: SA87_11520 (A0A179IUG6)
  glycine + O2 + H2O = glyoxylate + H2O2 + NH4(+) [RHEA:11532]
Member: tRNA uracil 4-sulfurtransferase (EC 2.8.1.4). Genes: thiI (SA87_08770, A0A179IQ05)
  [ThiI sulfur-carrier protein]-S-sulfanyl-L-cysteine + a uridine in tRNA + 2 reduced [2Fe-2S]-[ferredoxin] + ATP + H(+) = [ThiI sulfur-carrier protein]-L-cysteine + a 4-thiouridine in tRNA + 2 oxidized [2Fe-2S]-[ferredoxin] + AMP + diphosphate [RHEA:24176]
  [ThiS sulfur-carrier protein]-C-terminal Gly-Gly-AMP + S-sulfanyl-L-cysteinyl-[cysteine desulfurase] + AH2 = [ThiS sulfur-carrier protein]-C-terminal-Gly-aminoethanethioate + L-cysteinyl-[cysteine desulfurase] + A + AMP + 2 H(+) [RHEA:43340]
Member: phosphomethylpyrimidine synthase (EC 4.1.99.17). Genes: thiC (SA87_00590, A0A132MHJ9)
  5-amino-1-(5-phospho-beta-D-ribosyl)imidazole + S-adenosyl-L-methionine = 4-amino-2-methyl-5-(phosphooxymethyl)pyrimidine + CO + 5'-deoxyadenosine + formate + L-methionine + 3 H(+) [RHEA:24840]
Member: thiazole synthase (EC 2.8.1.10). Genes: thiG (SA87_01290, A0A132MI25)
  [ThiS sulfur-carrier protein]-C-terminal-Gly-aminoethanethioate + 2-iminoacetate + 1-deoxy-D-xylulose 5-phosphate = [ThiS sulfur-carrier protein]-C-terminal Gly-Gly + 2-[(2R,5Z)-2-carboxy-4-methylthiazol-5(2H)-ylidene]ethyl phosphate + 2 H2O + H(+) [RHEA:26297]
